Organism: Sphingobium wenxiniae. Proteins placed by automatic annotation (unreviewed entries).

Sub-pathway: glutaryl-CoA from L-lysine
Step 6 of 6: dihydrolipoyllysine-residue succinyltransferase (EC 2.3.1.61). Genes: ATN00_19010 (A0A0S3F320), IQ35_01716 (A0A562KGX1)
  N(6)-[(R)-dihydrolipoyl]-L-lysyl-[protein] + succinyl-CoA = N(6)-[(R)-S(8)-succinyldihydrolipoyl]-L-lysyl-[protein] + CoA [RHEA:15213]

Pathway: L-lysine degradation via saccharopine pathway (amino-acid degradation) in Sphingobium wenxiniae.
